Lipoprotein biosynthesis (signal peptide cleavage) in Pontiella desulfatans

Class: Protein modification. Proteins placed by automatic annotation (unreviewed entries).

Other members. Genes: lspA (PDESU_03803, A0A6C2U6R8)
